Organism: Oryza brachyantha
Source: MapMan bin assignment (PLAZA 5.0)

Component GatA (1):
- LOC102704511 (glutamyl-tRNA(Gln) amidotransferase subunit A, chloroplastic/mitochondrial)

Component GatB (1):
- LOC102708382 (glutamyl-tRNA(Gln) amidotransferase subunit B, chloroplastic/mitochondrial)

Component GatC (1):
- LOC102721253 (glutamyl-tRNA(Gln) amidotransferase subunit C, chloroplastic/mitochondrial)

MapMan bin: Protein biosynthesis > aminoacyl-tRNA synthetase activities > glutamyl-tRNA-dependent amidotransferase complex
Identifier: 17.2.8
Parent bin: Protein biosynthesis > aminoacyl-tRNA synthetase activities
Child terms with annotated genes: Protein biosynthesis > aminoacyl-tRNA synthetase activities > glutamyl-tRNA-dependent amidotransferase complex > component GatA (1); Protein biosynthesis > aminoacyl-tRNA synthetase activities > glutamyl-tRNA-dependent amidotransferase complex > component GatB (1); Protein biosynthesis > aminoacyl-tRNA synthetase activities > glutamyl-tRNA-dependent amidotransferase complex > component GatC (1)
